A KEGG organism pathway
Organism: Odobenus rosmarus divergens (Pacific walrus) (Eukaryotes > Animals > Mammals > Carnivora)
The steps and any description are KEGG's general ones. This genome's genes are matched to them by orthology.

[Interactions and regulation (reference wiring, genes placed by orthology)]
2-5A activates OAS2/OAS1/OAS3 and RNASEL.
RIGI activates MAVS.
MAVS indirectly activates CHUK/IKBKB/IKBKG.
MAVS binds TRAF3.
TRAF3 indirectly activates the complex of TBK1 + IKBKE.
The complex of TBK1 + IKBKE activates IRF3/IRF7 by phosphorylation.
IRF3/IRF7 induces expression of IFNA5 group (IFNA5, IFNB1, 101374322 [IFNA], 101374610 [IFNA], 101377641 [IFNA], 101379735 [IFNA]), IFNG, TNF and CXCL10.
CHUK/IKBKB/IKBKG phosphorylates NFKBIA.
NFKB1/RELA dissociates from NFKBIA.
NFKB1/RELA induces expression of TNF and CXCL10.
EIF2AK2 activates IFIT1B/IFIT1 and EIF2S1.
EIF2AK2 activates CHUK/IKBKB/IKBKG by phosphorylation.
IFIT1B/IFIT1 inhibits EIF3E.
TLR3 activates TICAM1.
TICAM1 activates TRAF3 and the complex of TRAF6 + RIPK1.
IFNA5 group activates the complex of IFNAR1 + IFNAR2.
The complex of IFNAR1 + IFNAR2 binds JAK1/TYK2.
JAK1/TYK2 activates STAT1/STAT2 by phosphorylation.
STAT1/STAT2 binds IRF9.
IRF9 induces expression of OAS2/OAS1/OAS3, EIF2AK2, IFIT1B/IFIT1, IRF7, MX2/MX1 and RSAD2.
SOCS3 inhibits STAT1/STAT2.
EGF activates EGFR.
EGFR binds GRB2.
GRB2 binds SOS1/SOS2.
SOS1/SOS2 activates HRAS group (HRAS, KRAS, NRAS, 101367134 [HRAS]).
HRAS group activates BRAF/RAF1/ARAF.
BRAF/RAF1/ARAF activates MAP2K1/MAP2K2.
MAP2K1/MAP2K2 activates MAPK1/MAPK3 by phosphorylation.
PIK3R1 group (PIK3R1, PIK3R2, PIK3R3, PIK3CA, PIK3CB, PIK3CD) activates Phosphatidylinositol-3,4,5-trisphosphate.
Phosphatidylinositol-3,4,5-trisphosphate activates AKT2/AKT3/AKT1 by phosphorylation.
AKT2/AKT3/AKT1 inhibits GSK3B, BAD and CDKN1A by phosphorylation.
GSK3B inhibits CTNNB1.
PPP2R1B group (PPP2R1B, PPP2R1A, PPP2R2D, PPP2R2C, PPP2R2A, PPP2R2B, PPP2CB, PPP2CA) indirectly inhibits STAT1/STAT2.
PIAS1 inhibits STAT1/STAT2.
YWHAQ group (YWHAQ, YWHAB, YWHAZ, YWHAE, YWHAG, YWHAH) inhibits BRAF/RAF1/ARAF.
TNF activates TNFRSF1A.
TNFRSF1A binds TRADD.
TRADD activates TRAF2 and FADD.
TRAF2 indirectly activates CHUK/IKBKB/IKBKG.
CHUK/IKBKB/IKBKG activates NFKBIA.
FADD activates CASP8.
CASP8 activates BID and CASP3.
BID activates BAX and BAK1.
BAK1 activates 101386882 [CYC]/101386944 [CYC].
101386882 [CYC]/101386944 [CYC] activates CASP9.
CASP9 activates CASP3.
BAX activates 101386882 [CYC]/101386944 [CYC].
TP53 induces expression of CDKN1A.
CDKN1A inhibits CDK2/CDK4/CDK6.
CDK2/CDK4/CDK6 activates RB1.
RB1 dissociates from E2F1/E2F2/E2F3.
PSME3 activates the complex of RXRA + NR1H3.
The complex of RXRA + NR1H3 induces expression of CCND1, CDK4 and MYC.
The complex of RXRA + PPARA induces expression of CCND1, CDK4 and MYC.
FASLG activates FAS.
FAS activates FADD.
CFLAR inhibits CASP8.
APAF1 binds CASP9.

[Genes]
PIK3CA (101370689): phosphatidylinositol 4,5-bisphosphate 3-kinase catalytic subunit alpha isoform [K00922; EC 2.7.1.153]
PIK3CB (101385241): phosphatidylinositol 4,5-bisphosphate 3-kinase catalytic subunit beta isoform isoform X1 [K00922; EC 2.7.1.153]
PIK3CD (101385267): phosphatidylinositol 4,5-bisphosphate 3-kinase catalytic subunit delta isoform [K00922; EC 2.7.1.153]
RNASEL (101366276): 2-5A-dependent ribonuclease [K01165]
APAF1 (101383104): apoptotic protease-activating factor 1 isoform X1 [K02084]
CDK4 (101362330): cyclin-dependent kinase 4 isoform X1 [K02089; EC 2.7.11.22]
CDK6 (101378405): cyclin-dependent kinase 6 [K02091; EC 2.7.11.22]
CTNNB1 (101378737): catenin beta-1 isoform X1 [K02105]
BAD (101375422): bcl2-associated agonist of cell death [K02158]
BAX (101371652): apoptosis regulator BAX isoform X1 [K02159]
CASP3 (101371336): caspase-3 isoform X2 [K02187; EC 3.4.22.56]
CDK2 (101383299): cyclin-dependent kinase 2 isoform X2 [K02206; EC 2.7.11.22]
FADD (101385048): FAS-associated death domain protein [K02373]
NFKB1 (101371488): nuclear factor NF-kappa-B p105 subunit isoform X1 [K02580]
PIK3R1 (101370100): phosphatidylinositol 3-kinase regulatory subunit alpha isoform X1 [K02649]
PIK3R2 (101371800): phosphatidylinositol 3-kinase regulatory subunit beta [K02649]
PIK3R3 (101374787): phosphatidylinositol 3-kinase regulatory subunit gamma [K02649]
101367134: GTPase HRas-like [K02833]
HRAS (101372786): GTPase HRas isoform X1 [K02833]
RIPK1 (101363053): receptor-interacting serine/threonine-protein kinase 1 [K02861; EC 2.7.11.1]
GSK3B (101365718): glycogen synthase kinase-3 beta isoform X1 [K03083; EC 2.7.11.26]
SOS1 (101369947): son of sevenless homolog 1 isoform X1 [K03099]
SOS2 (101385114): son of sevenless homolog 2 isoform X1 [K03099]
TNF (101368209): tumor necrosis factor [K03156]
TNFRSF1A (101386839): tumor necrosis factor receptor superfamily member 1A [K03158]
TRADD (101368290): tumor necrosis factor receptor type 1-associated DEATH domain protein isoform X2 [K03171]
TRAF2 (101371938): TNF receptor-associated factor 2 [K03173; EC 2.3.2.27]
TRAF3 (101374855): TNF receptor-associated factor 3 isoform X1 [K03174]
TRAF6 (101362953): TNF receptor-associated factor 6 [K03175; EC 2.3.2.27]
EIF2S1 (101363609): eukaryotic translation initiation factor 2 subunit 1 [K03237]
EIF3E (101373075): eukaryotic translation initiation factor 3 subunit E isoform X2 [K03250]
PPP2R1B (101362885): serine/threonine-protein phosphatase 2A 65 kDa regulatory subunit A beta isoform isoform X2 [K03456]
PPP2R1A (101385466): serine/threonine-protein phosphatase 2A 65 kDa regulatory subunit A alpha isoform isoform X2 [K03456]
PPP2R2D (101368625): serine/threonine-protein phosphatase 2A 55 kDa regulatory subunit B delta isoform [K04354]
PPP2R2C (101378544): protein phosphatase 2, regulatory subunit B, gamma [K04354]
PPP2R2A (101382084): serine/threonine-protein phosphatase 2A 55 kDa regulatory subunit B alpha isoform isoform X1 [K04354]
PPP2R2B (101383262): serine/threonine-protein phosphatase 2A 55 kDa regulatory subunit B beta isoform isoform X1 [K04354]
EGF (101377629): LOW QUALITY PROTEIN: pro-epidermal growth factor [K04357]
EGFR (101386858): epidermal growth factor receptor isoform X2 [K04361; EC 2.7.10.1]
GRB2 (101362094): growth factor receptor-bound protein 2 isoform X1 [K04364]
BRAF (101377465): serine/threonine-protein kinase B-raf [K04365; EC 2.7.11.1]
RAF1 (101372149): RAF proto-oncogene serine/threonine-protein kinase isoform X2 [K04366; EC 2.7.11.1]
MAP2K1 (101365373): dual specificity mitogen-activated protein kinase kinase 1 isoform X1 [K04368; EC 2.7.12.2]
MAP2K2 (101376586): dual specificity mitogen-activated protein kinase kinase 2 [K04369; EC 2.7.12.2]
MAPK1 (101372573): mitogen-activated protein kinase 1 isoform X1 [K04371; EC 2.7.11.24]
MAPK3 (101382213): mitogen-activated protein kinase 3 isoform X1 [K04371; EC 2.7.11.24]
MYC (101369253): myc proto-oncogene protein [K04377]
PPP2CB (101367482): serine/threonine-protein phosphatase 2A catalytic subunit beta isoform [K04382; EC 3.1.3.16]
PPP2CA (101376533): serine/threonine-protein phosphatase 2A catalytic subunit alpha isoform [K04382; EC 3.1.3.16]
FASLG (101381319): tumor necrosis factor ligand superfamily member 6 isoform X1 [K04389]
FAS (101369551): tumor necrosis factor receptor superfamily member 6 [K04390]
CASP8 (101365855): caspase-8 isoform X1 [K04398; EC 3.4.22.61]
CASP9 (101362812): caspase-9 isoform X1 [K04399; EC 3.4.22.62]
TP53 (101362427): cellular tumor antigen p53 [K04451]
AKT2 (101374757): RAC-beta serine/threonine-protein kinase isoform X1 [K04456; EC 2.7.11.1]
AKT3 (101382320): RAC-gamma serine/threonine-protein kinase isoform X1 [K04456; EC 2.7.11.1]
AKT1 (101383166): RAC-alpha serine/threonine-protein kinase isoform X1 [K04456; EC 2.7.11.1]
CHUK (101364103): inhibitor of nuclear factor kappa-B kinase subunit alpha [K04467; EC 2.7.11.10]
CCND1 (101371532): G1/S-specific cyclin-D1 [K04503]
IFNG (101382125): interferon gamma [K04687]
STAT3 (101373587): signal transducer and activator of transcription 3 isoform X1 [K04692]
IRF9 (101379624): interferon regulatory factor 9 isoform X1 [K04693]
SOCS3 (101364487): suppressor of cytokine signaling 3 [K04696]
PIAS1 (101384284): E3 SUMO-protein ligase PIAS1 isoform X2 [K04706; EC 2.3.2.-]
CFLAR (101366831): CASP8 and FADD-like apoptosis regulator isoform X1 [K04724]
BID (101371120): BH3-interacting domain death agonist [K04726]
NFKBIA (101384149): NF-kappa-B inhibitor alpha [K04734]
RELA (101381225): transcription factor p65 [K04735]
IFNAR1 (101370046): interferon alpha/beta receptor 1 [K05130]
IFNAR2 (101386107): interferon alpha/beta receptor 2 [K05131]
TLR3 (101378402): toll-like receptor 3 [K05401]
TBK1 (101362394): serine/threonine-protein kinase TBK1 isoform X2 [K05410; EC 2.7.11.10]
IRF3 (101386524): interferon regulatory factor 3 [K05411]
101374322: interferon alpha [K05414]
101374610: interferon alpha [K05414]
101377641: interferon alpha [K05414]
IFNA5 (101378214): interferon alpha-5 [K05414]
101379735: interferon alpha [K05414]
IFNB1 (101374900): interferon beta [K05415]
TICAM1 (101371542): TIR domain-containing adapter molecule 1 isoform X2 [K05842]
CLDN5 (101362409): LOW QUALITY PROTEIN: claudin-5 [K06087]
CLDN14 (101362824): claudin-14 [K06087]
CLDN2 (101363394): claudin-2 [K06087]
CLDN25 (101363782): putative claudin-25 [K06087]
CLDN18 (101365664): claudin-18 isoform X1 [K06087]
CLDN11 (101365853): claudin-11 [K06087]
CLDN19 (101366697): claudin-19 [K06087]
CLDN8 (101368843): claudin-8 [K06087]
CLDN17 (101369147): claudin-17 [K06087]
CLDN24 (101369392): putative claudin-24 [K06087]
101371803: claudin-6-like [K06087]
CLDN3 (101372272): claudin-3 [K06087]
CLDN4 (101372563): claudin-4 [K06087]
CLDN16 (101373119): claudin-16 [K06087]
CLDN1 (101373403): claudin-1 [K06087]
CLDN20 (101373623): claudin-20 [K06087]
CLDN7 (101373801): claudin-7 [K06087]
CLDN10 (101379450): claudin-10 isoform X1 [K06087]
CLDN23 (101379476): claudin-23 [K06087]
CLDN9 (101381666): claudin-9 [K06087]
CLDN6 (101381944): claudin-6 [K06087]
101382469: claudin-9-like [K06087]
CLDN15 (101383859): claudin-15 [K06087]
CLDN12 (101384379): claudin-12 [K06087]
105757464: claudin-9-like [K06087]
OCLN (101378274): occludin isoform X1 [K06088]
CD81 (101367366): LOW QUALITY PROTEIN: CD81 antigen [K06508]
RB1 (101386367): retinoblastoma-associated protein [K06618]
E2F3 (101371945): transcription factor E2F3 isoform X1 [K06620]
CDKN1A (101375107): cyclin-dependent kinase inhibitor 1 [K06625]
YWHAE (101383486): 14-3-3 protein epsilon isoform X2 [K06630]
PSME3 (101383134): proteasome activator complex subunit 3 isoform X2 [K06698]
IKBKB (101375346): inhibitor of nuclear factor kappa-B kinase subunit beta isoform X1 [K07209; EC 2.7.11.10]
IKBKG (101384959): NF-kappa-B essential modulator isoform X2 [K07210]
IKBKE (101366827): inhibitor of nuclear factor kappa-B kinase subunit epsilon [K07211; EC 2.7.11.10]
PPARA (101386061): peroxisome proliferator-activated receptor alpha [K07294]
KRAS (101370458): GTPase KRas isoform X2 [K07827]
NRAS (101363525): GTPase NRas [K07828]
RXRA (101365135): retinoic acid receptor RXR-alpha isoform X2 [K08524]
NR1H3 (101378256): oxysterols receptor LXR-alpha isoform X1 [K08536]
101386882: cytochrome c [K08738]
101386944: cytochrome c [K08738]
ARAF (101372839): serine/threonine-protein kinase A-Raf [K08845; EC 2.7.11.1]
E2F2 (101368301): transcription factor E2F2 [K09389]
IRF7 (101374020): interferon regulatory factor 7 isoform X1 [K09447]
JAK1 (101365648): tyrosine-protein kinase JAK1 [K11217; EC 2.7.10.2]
TYK2 (101377296): non-receptor tyrosine-protein kinase TYK2 isoform X1 [K11219; EC 2.7.10.2]
STAT1 (101378785): signal transducer and activator of transcription 1-alpha/beta [K11220]
STAT2 (101368050): signal transducer and activator of transcription 2 isoform X1 [K11221]
LDLR (101367933): low-density lipoprotein receptor [K12473]
RIGI (101383901): probable ATP-dependent RNA helicase DDX58 [K12646; EC 5.6.2.6]
MAVS (101367736): mitochondrial antiviral-signaling protein [K12648]
CXCL10 (101379926): C-X-C motif chemokine 10 [K12671]
SCARB1 (101384308): scavenger receptor class B member 1 isoform X1 [K13885]
BAK1 (101380231): bcl-2 homologous antagonist/killer [K14021]
OAS2 (101369458): 2'-5'-oligoadenylate synthase 2 [K14216; EC 2.7.7.84]
OAS1 (101373749): 2'-5'-oligoadenylate synthase 1 [K14216; EC 2.7.7.84]
OAS3 (101374040): 2'-5'-oligoadenylate synthase 3 [K14216; EC 2.7.7.84]
IFIT1B (101364250): interferon-induced protein with tetratricopeptide repeats 1 [K14217]
IFIT1 (101386832): interferon-induced protein with tetratricopeptide repeats 1 [K14217]
MX2 (101367270): interferon-induced GTP-binding protein Mx2 [K14754]
MX1 (101382739): interferon-induced GTP-binding protein Mx1 isoform X1 [K14754]
RSAD2 (101381933): radical S-adenosyl methionine domain-containing protein 2 [K15045]
EIF2AK2 (101373670): interferon-induced, double-stranded RNA-activated protein kinase [K16195; EC 2.7.11.1]
YWHAQ (101377965): 14-3-3 protein theta [K16197]
YWHAB (101381520): 14-3-3 protein beta/alpha [K16197]
YWHAZ (101384625): 14-3-3 protein zeta/delta isoform X2 [K16197]
YWHAG (101364496): 14-3-3 protein gamma [K16198]
YWHAH (101386284): 14-3-3 protein eta isoform X1 [K16198]
E2F1 (101366721): transcription factor E2F1 [K17454]

Name of this pathway: Hepatitis C - Odobenus rosmarus divergens (Pacific walrus)
KEGG pathway oro05160
Class: Human Diseases > Infectious disease: viral
